One subsystem of 1720316.4 (emmamglass/ProbioticsAndWomensHealth), a genome-scale metabolic model of Senegalia massiliensis: 12 reactions and 12 genes.
The model file names no subsystems; reactions are grouped by the subsystem or pathway that their identifiers have in BiGG, VMH, KEGG or MetaCyc, so a group may be only a fragment of its pathway.
The model names genes by KEGG entries, such as ddf:DEFDS_1228. These are probably homologs, not this organism's own genes.

1. Propionyl-Coa Carboxylase, EC 6.4.1.3
   Propionyl-CoA + H2CO3 + ATP → D-methylmalonyl-CoA + ADP + Phosphate + H+  (cytosol)
   Genes: ddf:DEFDS_1228 or nvr:FEJ81_11560 or pbf:CFX0092_A3268

2. Methylmalonyl-Coa Epimerase, EC 5.1.99.1
   L-methylmalonyl-CoA ⇌ D-methylmalonyl-CoA  (cytosol)
   Genes: cazo:G3A45_12745

3. (S)-Methylmalonate semialdehyde:NAD+ oxidoreductase, EC 1.2.1.3
   3-Oxo-2-methylpropanoate + H2O + NAD ⇌ Methylmalonate + NADH + 2 H+  (cytosol)
   Genes: cazo:G3A45_08030 or dho:Dia5BBH33_02840

4. (R)-Methylmalonyl-Coa Coa-Carbonylmutase, EC 5.4.99.2
   L-methylmalonyl-CoA ⇌ Succinyl-CoA  (cytosol)
   Genes: cazo:G3A45_12730 or psor:RSJ16_06780

5. 3-Hydroxy-2-methylpropanoate:NAD+ oxidoreductase, EC 1.1.1.31, 1.1.1.35
   (2R)-3-hydroxy-2-methylpropanoate + NAD ⇌ (2S)-2-methyl-3-oxopropanoate + NADH + H+  (cytosol)
   Genes: rhj:HZY79_16025

6. Valine Transaminase, EC 2.6.1.42, 2.6.1.6
   L-Valine + 2-Oxoglutarate ⇌ L-Glutamate + 3-Methyl-2-oxobutanoate  (cytosol)
   Genes: spoa:EQM13_13335

7. Isoleucine Transaminase, EC 2.6.1.42
   L-Isoleucine + 2-Oxoglutarate ⇌ L-Glutamate + 3MOP  (cytosol)
   Genes: spoa:EQM13_13335

8. BRANCHED-CHAINAMINOTRANSFERLEU-RXN, EC 2.6.1.42, 2.6.1.6, 2.6.1.67
   L-Leucine + 2-Oxoglutarate ⇌ L-Glutamate + 4MOP  (cytosol)
   Genes: spoa:EQM13_13335

9. 3-methyl-2-oxobutanoate dehydrogenase, 4-Methyl-2-oxopentanoate transforming, EC 1.2.4.4
   4MOP + TPP + H+ ⇌ 3-Methyl-1-hydroxybutyl-TPP + CO2  (cytosol)
   Genes: app:CAP2UW1_1243 or sta:STHERM_c19760

10. 3-methyl-2-oxobutanoate dehydrogenase, 3-Methyl-2-oxopentanoate transforming, EC 1.2.4.4
   3MOP + TPP + H+ ⇌ 2-Methyl-1-hydroxybutyl-TPP + CO2  (cytosol)
   Genes: app:CAP2UW1_1243 or sta:STHERM_c19760

11. 3-methyl-2-oxobutanoate dehydrogenase, EC 1.2.4.4
   TPP + H+ + 3-Methyl-2-oxobutanoate ⇌ CO2 + 2-Methyl-1-hydroxypropyl-TPP  (cytosol)
   Genes: app:CAP2UW1_1243 or sta:STHERM_c19760

12. 3-methyl-2-oxobutanoate dehydrogenase, 2-Methyl-1-hydroxypropyl-ThPP transforming, EC 1.2.4.4
   2-Methyl-1-hydroxypropyl-TPP + Lipoamide ⇌ TPP + S-(2-Methylpropionyl)-dihydrolipoamide  (cytosol)
   Genes: app:CAP2UW1_1243 or sta:STHERM_c19760

Genes: ddf:DEFDS_1228, nvr:FEJ81_11560, pbf:CFX0092_A3268, cazo:G3A45_08030, dho:Dia5BBH33_02840, cazo:G3A45_12730, psor:RSJ16_06780, rhj:HZY79_16025, app:CAP2UW1_1243, sta:STHERM_c19760, cazo:G3A45_12745, spoa:EQM13_13335

Subsystem: Valine, leucine and isoleucine degradation